N-acetylneuraminate degradation in Eubacterium barkeri

Class: Amino-sugar metabolism. Proteins placed by automatic annotation (unreviewed entries).

Sub-pathway: D-fructose 6-phosphate from N-acetylneuraminate
Step 1 of 5: N-acetylneuraminate lyase (EC 4.1.3.3). Genes: nanA (SAMN04488579_10845, A0A1H3ETF3)
  aceneuramate = aldehydo-N-acetyl-D-mannosamine + pyruvate [RHEA:23296]
Step 3 of 5: N-acylglucosamine-6-phosphate 2-epimerase (EC 5.1.3.9). Genes: nanE (SAMN04488579_10844, A0A1H3ETC8)
  an N-acyl-D-glucosamine 6-phosphate = an N-acyl-D-mannosamine 6-phosphate [RHEA:23932]
Step 5 of 5: glucosamine-6-phosphate deaminase (EC 3.5.99.6). Genes: nagB (SAMN04488579_10842, A0A1H3ET93)
  alpha-D-glucosamine 6-phosphate + H2O = beta-D-fructose 6-phosphate + NH4(+) [RHEA:12172]
